Organism: Desulforamulus ruminis DSM 2154. Proteins placed by automatic annotation (unreviewed entries).

Sub-pathway: NH(3) and pyruvate from L-alanine
Step 1 of 1: alanine dehydrogenase (EC 1.4.1.1). Genes: Desru_2884 (F6DSK8), Desru_0588 (F6DSQ4)
  L-alanine + NAD(+) + H2O = pyruvate + NH4(+) + NADH + H(+) [RHEA:18405]

Pathway: L-alanine degradation via dehydrogenase pathway (amino-acid degradation) in Desulforamulus ruminis DSM 2154.
